# Arthrobacter sp. ATA002

Carbohydrate-active enzymes of this genome, by CAZy family (locus or protein name [GenBank protein]).
Taxonomy ID: 2991715
Lineage: cellular organisms; Bacteria; Bacillati; Actinomycetota; Actinomycetes; Micrococcales; Micrococcaceae; Arthrobacter; unclassified Arthrobacter
Glycoside Hydrolases (GH) in 29 proteins; GlycosylTransferases (GT) in 33 proteins; Polysaccharide Lyases (PL) in 1 proteins; Carbohydrate Esterases (CE) in 4 proteins; Carbohydrate-Binding Modules (CBM) in 3 proteins

GH2 (3): OL239_14465 [WAP51079.1]; OL239_18445 [WAP51694.1]; OL239_09130 [WAP53188.1]
GH3 (5): OL239_05405 [WAP52655.1]; OL239_09270 [WAP53206.1]; OL239_17210 (fragment) [WAP51519.1]; OL239_17205 (fragment) [WAP51518.1]; OL239_07740 (fragment) [WAP52992.1]
GH13 (4): OL239_10425 [WAP50473.1]; OL239_18035 [WAP53450.1]; OL239_18090 [WAP51642.1]; OL239_18085 (TreS) [WAP51641.1]
GH15 (1): OL239_00415 [WAP51876.1]
GH25 (2): OL239_08170 (fragment) [WAP53051.1]; OL239_08175 (fragment) [WAP53052.1]
GH36 (1): OL239_11905 [WAP53385.1]
GH42 (4): OL239_07715 [WAP52988.1]; OL239_17165 (fragment) [WAP51511.1]; OL239_17170 (fragment) [WAP51512.1]; OL239_17175 (fragment) [WAP51513.1]
GH51 (1): OL239_16870 [WAP51465.1]
GH65 (1): OL239_11040 (fragment) [WAP50573.1]
GH76 (1): OL239_18730 (fragment) [WAP51738.1]
GH78 (1): OL239_02105 [WAP52133.1]
GH79 (1): OL239_07345 [WAP52935.1]
GH95 (1): OL239_07745 (fragment) [WAP52993.1]
GH184 (1): OL239_05470 [WAP52665.1]
GHnc+CBM50 (1): OL239_01390 [WAP52014.1]
GT2 (9): OL239_10055 [WAP50421.1]; OL239_06445 (fragment) [WAP52807.1]; OL239_06450 [WAP52808.1]; OL239_01225 [WAP51990.1]; OL239_18805 [WAP51752.1]; OL239_04305 [WAP52485.1]; OL239_06915 [WAP53324.1]; OL239_06070 [WAP52756.1]; OL239_14945 [WAP51160.1]
GT4 (10): OL239_01280 (MshA) [WAP51999.1]; OL239_01475 [WAP52028.1]; OL239_07160 (fragment) [WAP52909.1]; OL239_07125 (fragment) [WAP53327.1]; OL239_14930 [WAP51157.1]; OL239_08705 [WAP53350.1]; OL239_14340 [WAP51063.1]; OL239_14990 [WAP51169.1]; OL239_07115 [WAP52901.1]; OL239_07130 (fragment) [WAP52903.1]
GT4+GT4 (1): OL239_07165 (fragment) [WAP52910.1]
GT51 (2): OL239_10325 (fragment) [WAP50459.1]; OL239_10330 (fragment) [WAP50460.1]
GT83 (1): OL239_14895 (fragment) [WAP51151.1]
GT87 (2): OL239_04455 (fragment) [WAP52508.1]; OL239_10820 [WAP50539.1]
GT119 (2): OL239_13270 (FtsW) [WAP50926.1]; OL239_01040 [WAP51964.1]
GTnc (6): OL239_01440 [WAP52023.1]; OL239_15245 [WAP51208.1]; OL239_07170 [WAP52911.1]; OL239_10220 (fragment) [WAP50444.1]; OL239_06910 [WAP52876.1]; OL239_00935 [WAP51949.1]
PL12 (1): OL239_07195 (fragment) [WAP53328.1]
CE7 (2): OL239_17220 [WAP51521.1]; OL239_16390 [WAP51381.1]
CE9 (1): OL239_17160 [WAP51510.1]
CE14 (1): OL239_15395 (McA) [WAP51232.1]
CBM48+GH13 (1): OL239_18080 (GlgB) [WAP51640.1]
CBM50 (1): OL239_10730 [WAP50523.1]